tetrahydrofolate biosynthesis I

Organism: Thellungiella parvula
Source: TparvulaCyc enzyme list, placed on PMN pathways by enzyme name (computationally predicted pathway/genome database)

Identifier: PWY-6614
Synonyms: folic acid biosynthesis I; folate biosynthesis I; THF biosynthesis I
Pathway class: Folate Biosynthesis
Linked pathways: 5,6,7,8-tetrahydrofolate -> folate polyglutamylation; (7,8-dihydropterin-6-yl)methyl diphosphate -> 6-hydroxymethyl-dihydropterin diphosphate biosynthesis I; 4-aminobenzoate -> 4-aminobenzoate biosynthesis; a tetrahydrofolate -> folate polyglutamylation
Evidence in the reference record: experimental

Summary (from the reference record of this pathway):
General Background Tetrahydrofolate (vitamin B9) and its derivatives, commonly termed folates, are essential cofactors that facilitate the transfer of one-carbon units from donor molecules into important biosynthetic pathways leading to methionine, purine, and pyrimidine biosynthesis. Folates also mediate the interconversion of serine and glycine, play a role in histidine catabolism [PMID 11001804], and in plants are also involved in photorespiration, amino acid metabolism and chloroplastic protein biosynthesis [PMID 11960743] [PMID 12644692]. Folates are abundant in green leaves, and folic acid was initially isolated from a large amount (four tons) of spinach leaves. The name folate is derived from the Latin folium (leaf) [PMID 3067148]. Folates are modified by the addition of glutamate moieties conjugated one to another via a series of γ-glutamyl links to form an oligo-γ-glutamyl tail. The polyglutamylated forms are usually preferred by the enzymes that use folates since the turnover rate of those compounds is markedly increased [PMID 9190084]. In addition, in eukaryotic cells the glutamylated forms of folate facilitate the retention of the vitamin within the cell and its subcellular compartments [PMID 1916088]. The product of this pathway, tetrahydropteroyl mono-L-glutamate (tetrahydropteroylmonoglutamate, H4PteGlu1, THF), is merely the parent structure of this large family of coenzymes. Members of the family differ in the oxidation state of the pteridine ring, the character of the one-carbon substituent at the N5 and N10 positions (see folate transformations I), and the number of conjugated glutamate residues (see folate polyglutamylation). About This Pathway This pathway for the de novo biosynthesis of folates is found in bacteria, fungi, and plants. Folates are tripartite molecules and are made up of a pterin, 4-aminobenzoate and L-glutamate moieties. The first two are synthesized from GTP and chorismate, respectively (see pathway 6-hydroxymethyl-dihydropterin diphosphate biosynthesis I for the biosynthesis of the former). The consecutive action of the FolK, FolP, FolC, and FolA enzymes finally produces the final product, tetrahydropteroyl mono-L-glutamate [PMID 12039964]. In plants the pterin moiety is formed from GTP in the cytosol, which couples to pABA (synthesized in plastids) in mitochondria followed by subsequent glutamylation and reduction steps which may take place in cytosol, mitochondria and plastids [PMID 11960743, 11752472]. The recent discovery that folylpolyglutamate synthases are present in cytosol, mitochondria and plastids with each of them encoded by a different gene in Arabidopsis thaliana [PMID 11752472] points to the fact that at least parts of the pathway can be carried out independently in those compartments. In addition to the de novo pathway, many organisms also possess salvage pathways that are used to re-synthesize tetrahydrofolate from breakdown products of folates in the cell, such as 5 or 10-formyl-tetrahydrofolate. About Folates In Animals While plants and many microorganisms can synthesize folate coenzymes by the de novo synthesis pathway, vertebrates are absolutely dependent on nutritional sources, making folate a vitamin. Food folates exist mainly as N5-methyl-tetrahydropteroyl mono-L-glutamate (5-methyl-H4PteGlun) and 10-formyl-tetrahydrofolate mono-L-glutamate (formyl-H4PteGlun) [PMID 405403]. Polyglutamyl folates are hydrolyzed to folylmonoglutamates by γ-glutamyl hydrolase, and metabolized within the enterocyte into 5-methyl-H4PteGlu1. This monoglutamyl folate coenzyme is the plasma form of the vitamin [PMID 13906633, 2736319], and is transported to peripheral tissues where it is demethylated by the vitamin B12-dependent folylpolyglutamate γ-glutamyl hydrolase to monoglutamyl tetrahydrofolate (H4PteGlu1). Insufficient supply of the vitamin in vertebrates leads to anemia in adults, and has been shown to cause neural tube malformation in human embryos [PMID 11744531]. In addition, folate defficiency has been linked to a number of other birth defects, several types of cancer, dementia, affective disorders, Down's syndrom, and serious conditions affecting pregnancy outcome (for a review, see [PMID 11001804]).

Reaction steps:
1. (7,8-dihydropterin-6-yl)methyl diphosphate + 4-aminobenzoate => 7,8-dihydropteroate + diphosphate (EC 2.5.1.15; H2PTEROATESYNTH-RXN)
   enzyme: dihydropteroate synthase, encoded by TP3G32570, TP5G24250, TP7G27800
2. L-glutamate + 7,8-dihydropteroate + ATP => H+ + 7,8-dihydrofolate monoglutamate + phosphate + ADP (EC 6.3.2.12; DIHYDROFOLATESYNTH-RXN)
   enzyme: dihydrofolate synthetase, encoded by TP7G00510
3. a 7,8-dihydrofolate + NADPH + H+ => a tetrahydrofolate + NADP+ (EC 1.5.1.3; DIHYDROFOLATEREDUCT-RXN)
   enzyme: dihydrofolate reductase, encoded by TP3G29600, TP4G00710, TP7G22360, TP7G32360

Genes (8): TP3G32570, TP5G24250, TP7G27800, TP7G00510, TP3G29600, TP4G00710, TP7G22360, TP7G32360
